Organism: Alteromonas portus. Proteins placed by automatic annotation (unreviewed entries).

Sub-pathway: sn-glycerol 3-phosphate from glycerol
Step 1 of 1: glycerol kinase (EC 2.7.1.30). Genes: glpK (E5672_15910, A0A4U0ZF67)
  glycerol + ATP = sn-glycerol 3-phosphate + ADP + H(+) [RHEA:21644]

Pathway: glycerol degradation via glycerol kinase pathway (polyol metabolism) in Alteromonas portus.
